Carbohydrate-active enzymes of one genome, by CAZy family (locus or protein name [GenBank protein]).
Glycoside Hydrolases (GH) in 43 proteins; GlycosylTransferases (GT) in 21 proteins; Polysaccharide Lyases (PL) in 2 proteins; Carbohydrate Esterases (CE) in 3 proteins; Carbohydrate-Binding Modules (CBM) in 17 proteins

GH1 (7): SAMEA3233211_00336 (CelA) [VFH93857.1]; SAMEA3233211_00490 (Lacg_1) [VFH94008.1]; SAMEA3233211_00305 (Gmud_1) [VFH93827.1]; SAMEA3233211_01986 (Gmud_2) [VFH96840.1]; SAMEA3233211_00721 (BglA) (fragment) [VFH94232.1]; SAMEA3233211_00586 (BglH) [VFH94101.1]; SAMEA3233211_01102 (Lacg_2) [VFH94603.1]
GH2+CBM71+CBM71 (1): SAMEA3233211_00644 (LacZ) [VFH94159.1]
GH13 (5): SAMEA3233211_00374 (DexB) [VFH93895.1]; SAMEA3233211_01367 (AmyS) [VFH94864.1]; SAMEA3233211_01006 (Nplt_2) (fragment) [VFH94509.1]; SAMEA3233211_01830 (TreC) [VFH96158.1]; SAMEA3233211_01843 (GtfA) [VFH96223.1]
GH20 (1): SAMEA3233211_02157 [VFH97617.1]
GH20+GH20 (1): SAMEA3233211_00105 (Strh_1) [VFH93629.1]
GH23 (2): SAMEA3233211_00988 [VFH94491.1]; SAMEA3233211_01293 (IaP) [VFH94791.1]
GH25 (2): SAMEA3233211_01535 (LytC) [VFH95157.1]; SAMEA3233211_00952 [VFH94458.1]
GH29 (1): SAMEA3233211_02162 [VFH97647.1]
GH31 (1): SAMEA3233211_00348 (YicI) [VFH93869.1]
GH32 (2): SAMEA3233211_01740 (SacA) [VFH95737.1]; SAMEA3233211_01676 (ScrB) [VFH95532.1]
GH35 (1): SAMEA3233211_00107 (BgaC) [VFH93631.1]
GH36 (1): SAMEA3233211_01847 (AgaN) [VFH96241.1]
GH38 (1): SAMEA3233211_02159 (MngB) [VFH97629.1]
GH73 (1): SAMEA3233211_00931 (Lytb_5) [VFH94437.1]
GH77 (1): SAMEA3233211_02101 (MalM) [VFH97327.1]
GH85+CBM32 (1): SAMEA3233211_00510 (Strh_2) [VFH94026.1]
GH88 (1): SAMEA3233211_00357 (UgL) [VFH93878.1]
GH92 (1): SAMEA3233211_02161 [VFH97641.1]
GH95 (2): SAMEA3233211_02174 [VFH97719.1]; SAMEA3233211_01609 [VFH95348.1]
GH98+CBM47+CBM47+CBM47 (1): SAMEA3233211_02173 [VFH97713.1]
GH101+CBM32 (1): SAMEA3233211_00395 [VFH93916.1]
GH125 (1): SAMEA3233211_02160 [VFH97635.1]
GH185 (1): SAMEA3233211_00488 [VFH94006.1]
GT2 (7): SAMEA3233211_00123 (fragment) [VFH93647.1]; SAMEA3233211_00382 (WchV) [VFH93903.1]; SAMEA3233211_00122 (Kfoc_1) (fragment) [VFH93646.1]; SAMEA3233211_00140 (IcaA) [VFH93664.1]; SAMEA3233211_00177 (Kfoc_2) [VFH93701.1]; SAMEA3233211_01563 (GtrB) [VFH95214.1]; SAMEA3233211_01351 (HyaD) [VFH94848.1]
GT4 (5): SAMEA3233211_00176 (MshA) (fragment) [VFH93700.1]; SAMEA3233211_00380 (WchF) [VFH93901.1]; SAMEA3233211_01022 (MgtA) [VFH94524.1]; SAMEA3233211_01021 (CpoA) [VFH94523.1]; SAMEA3233211_01352 (CotsA) [VFH94849.1]
GT5 (1): SAMEA3233211_01071 (GlgA) [VFH94572.1]
GT28 (1): SAMEA3233211_00682 (MurG) [VFH94197.1]
GT35 (1): SAMEA3233211_02100 (Glgp-2) [VFH97322.1]
GT51 (3): SAMEA3233211_00396 (Pbp1A) [VFH93917.1]; SAMEA3233211_01977 (Pbp2A) [VFH96795.1]; SAMEA3233211_02093 (Pbp1B) [VFH97289.1]
GT119 (2): SAMEA3233211_01012 (FtsW) [VFH94515.1]; SAMEA3233211_00786 (RodA) [VFH94297.1]
GT121 (1): SAMEA3233211_01842 [VFH96218.1]
PL12 (1): SAMEA3233211_00362 [VFH93883.1]
CE4 (1): SAMEA3233211_01447 (PgdA) [VFH94991.1]
CE7 (1): SAMEA3233211_01648 (CaH) [VFH95457.1]
CE9 (1): SAMEA3233211_02020 (NagA) [VFH97011.1]
CBM34+GH13 (1): SAMEA3233211_01005 (Nplt_1) (fragment) [VFH94508.1]
CBM40+GH33 (1): neuraminidase (Nana_4) [VFH95451.1]
CBM40+GH33+GH33 (1): SAMEA3233211_01639 (NanB) [VFH95434.1]
CBM41+CBM41+CBM48+GH13 (1): SAMEA3233211_00308 (Pula_1) [VFH93830.1]
CBM41+CBM48+GH13 (1): SAMEA3233211_01066 (Pula_2) [VFH94567.1]
CBM47 (2): SAMEA3233211_00807 (FlaR) (fragment) [VFH94318.1]; SAMEA3233211_00808 (Ply_1) (fragment) [VFH94319.1]
CBM48+GH13 (1): SAMEA3233211_01068 (GlgB) [VFH94569.1]
CBM50 (2): SAMEA3233211_00146 (XlyA) [VFH93670.1]; SAMEA3233211_02027 [VFH97047.1]
CBM70+PL8 (1): SAMEA3233211_00350 (fragment) [VFH93871.1]

This is Streptococcus pneumoniae 2245STDY6030848.